MapMan bin: External stimuli response > pathogen > defense mechanisms > WRKY33-dependent plant immunity > transcription factor (WRKY33)
Species: Populus trichocarpa
Database: MapMan bin assignment (PLAZA 5.0)
Identifier: 26.9.3.3.1
Parent bin: External stimuli response > pathogen > defense mechanisms > WRKY33-dependent plant immunity

Genes assigned to this bin (4):
- LOC7460408 (probable WRKY transcription factor 33)
- LOC7464719 (probable WRKY transcription factor 25)
- LOC7498148 (WRKY transcription factor WRKY24-like)
- LOC18100011 (WRKY transcription factor WRKY24)
